A KEGG organism pathway
Organism: Spodoptera litura (tobacco cutworm) (Eukaryotes > Animals > Insects > Lepidoptera)
Projected from a reference pathway through KEGG orthologs, so not all of it need apply to this organism.

[Reaction sequence 1]
1. Pyruvate + Thiamin diphosphate => 2-(alpha-Hydroxyethyl)thiamine diphosphate. Pyruvate + Thiamin diphosphate <=> 2-(alpha-Hydroxyethyl)thiamine diphosphate + CO2 (R00014, EC 1.2.4.1). Catalysed by pyruvate dehydrogenase E1 component subunit alpha: L(b002) (111354384); pyruvate dehydrogenase E1 component subunit beta: Pdhb (111356157).
2. 2-(alpha-Hydroxyethyl)thiamine diphosphate + Enzyme N6-(lipoyl)lysine <=> [Dihydrolipoyllysine-residue acetyltransferase] S-acetyldihydrolipoyllysine + Thiamin diphosphate (R03270, EC 1.2.4.1). Catalysed by pyruvate dehydrogenase E1 component subunit alpha: L(b002); pyruvate dehydrogenase E1 component subunit beta: Pdhb.
3. [Dihydrolipoyllysine-residue acetyltransferase] S-acetyldihydrolipoyllysine => Acetyl-CoA + Enzyme N6-(dihydrolipoyl)lysine. Acetyl-CoA + Enzyme N6-(dihydrolipoyl)lysine <=> CoA + [Dihydrolipoyllysine-residue acetyltransferase] S-acetyldihydrolipoyllysine (R02569, EC 2.3.1.12). Catalysed by pyruvate dehydrogenase E2 component (dihydrolipoyllysine-residue acetyltransferase): muc (111353812).
* Alternative to steps 1-3: Pyruvate => Acetyl-CoA. Pyruvate + CoA + NAD+ <=> Acetyl-CoA + CO2 + NADH + H+ (R00209, EC 1.2.1.104). Catalysed by pyruvate dehydrogenase E1 component subunit alpha: L(b002); pyruvate dehydrogenase E1 component subunit beta: Pdhb; dihydrolipoyl dehydrogenase: DLDH (111349213); pyruvate dehydrogenase E2 component (dihydrolipoyllysine-residue acetyltransferase): muc.
4. Enzyme N6-(dihydrolipoyl)lysine <=> Enzyme N6-(lipoyl)lysine. Enzyme N6-(dihydrolipoyl)lysine + NAD+ <=> Enzyme N6-(lipoyl)lysine + NADH + H+ (R07618, EC 1.8.1.4). Catalysed by dihydrolipoyl dehydrogenase: DLDH.

[Reaction sequence 2]
1. Glycine + Lipoylprotein <=> [Protein]-S8-aminomethyldihydrolipoyllysine + CO2 (R03425, EC 1.4.4.2). Catalysed by glycine cleavage system P protein (glycine dehydrogenase): 111349756.
2. [Protein]-S8-aminomethyldihydrolipoyllysine + Tetrahydrofolate <=> Dihydrolipoylprotein + 5,10-Methylenetetrahydrofolate + Ammonia (R04125, EC 2.1.2.10). Catalysed by glycine cleavage system T protein (aminomethyltransferase): LOC111361827 (111361827).
3. Dihydrolipoylprotein <=> Lipoylprotein. Dihydrolipoylprotein + NAD+ <=> Lipoylprotein + NADH + H+ (R03815, EC 1.8.1.4). Catalysed by dihydrolipoyl dehydrogenase: DLDH.
4. From the substrate of step 2: Glycine + Tetrahydrofolate => Ammonia + 5,10-Methylenetetrahydrofolate. Glycine + Tetrahydrofolate + NAD+ <=> 5,10-Methylenetetrahydrofolate + Ammonia + CO2 + NADH + H+ (R01221, EC 1.4.1.27). Catalysed by glycine cleavage system P protein (glycine dehydrogenase): 111349756; dihydrolipoyl dehydrogenase: DLDH; glycine cleavage system T protein (aminomethyltransferase): LOC111361827; glycine cleavage system H protein: 111358759, 111361005, 111363823.

[Reaction sequence 3]
1. Octanoyl-[acp] => [Glycine cleavage system H]-N6-octanoyl-L-lysine. Octanoyl-[acp] + Glycine cleavage system H <=> [Glycine cleavage system H]-N6-octanoyl-L-lysine + Acyl-carrier protein (R12428, EC 2.3.1.181). Catalysed by lipoyl(octanoyl) transferase 2: Lipt2 (111353925).
2. [Glycine cleavage system H]-N6-octanoyl-L-lysine => Dihydrolipoylprotein. [Glycine cleavage system H]-N6-octanoyl-L-lysine + [Fe-S] cluster scaffold protein carrying a [4Fe-4S]2+ cluster + 2 S-Adenosyl-L-methionine + 2 Reduced [2Fe-2S] ferredoxin + 8 H+ <=> Dihydrolipoylprotein + [Fe-S] cluster scaffold protein + 2 Hydrogen sulfide + 4 Fe2+ + 2 L-Methionine + 2 5'-Deoxyadenosine + 2 Oxidized [2Fe-2S] ferredoxin (R12424, EC 2.8.1.8). Catalysed by lipoyl synthase: Las (111358457).
3. Dihydrolipoylprotein => Enzyme N6-(dihydrolipoyl)lysine. Dihydrolipoylprotein + Lipoyl-carrier protein E2 <=> Glycine cleavage system H + Enzyme N6-(dihydrolipoyl)lysine (R12432, EC 2.3.1.204). Catalysed by lipoyltransferase 1: Lipt1 (111362891).

[Reaction sequence 4]
1. Octanoyl-[acp] => [Lipoyl-carrier protein E2]-N6-octanoyl-L-lysine. Octanoyl-[acp] + Lipoyl-carrier protein E2 <=> [Lipoyl-carrier protein E2]-N6-octanoyl-L-lysine + Acyl-carrier protein (R12427, EC 2.3.1.181). Catalysed by lipoyltransferase 1: Lipt1.
2. [Lipoyl-carrier protein E2]-N6-octanoyl-L-lysine => Enzyme N6-(dihydrolipoyl)lysine. [Lipoyl-carrier protein E2]-N6-octanoyl-L-lysine + [Fe-S] cluster scaffold protein carrying a [4Fe-4S]2+ cluster + 2 S-Adenosyl-L-methionine + 2 Reduced [2Fe-2S] ferredoxin + 8 H+ <=> Enzyme N6-(dihydrolipoyl)lysine + [Fe-S] cluster scaffold protein + 2 Hydrogen sulfide + 4 Fe2+ + 2 L-Methionine + 2 5'-Deoxyadenosine + 2 Oxidized [2Fe-2S] ferredoxin (R12423, EC 2.8.1.8). Catalysed by lipoyl synthase: Las.
3. From the substrate of step 1: Octanoyl-[acp] => [Glycine cleavage system H]-N6-octanoyl-L-lysine. Reaction R12428 (Lipt2), as in step 1 of reaction sequence 3.
4. [Glycine cleavage system H]-N6-octanoyl-L-lysine => Dihydrolipoylprotein. Reaction R12424 (Las), as in step 2 of reaction sequence 3.

[Further reactions]
* Links Enzyme N6-(dihydrolipoyl)lysine + 2-Methylpropanoyl-CoA and [Dihydrolipoyllysine-residue (2-methylpropanoyl)transferase] S-(2-methylpropanoyl)dihydrolipoyllysine. 2-Methylpropanoyl-CoA + Enzyme N6-(dihydrolipoyl)lysine <=> CoA + [Dihydrolipoyllysine-residue (2-methylpropanoyl)transferase] S-(2-methylpropanoyl)dihydrolipoyllysine (R02662, EC 2.3.1.168). Catalysed by 2-oxoisovalerate dehydrogenase E2 component (dihydrolipoyl transacylase): Dbct (111349266).
* Links Enzyme N6-(dihydrolipoyl)lysine + (S)-2-Methylbutanoyl-CoA and [Dihydrolipoyllysine-residue (2-methylpropanoyl)transferase] S-(2-methylbutanoyl)dihydrolipoyllysine. (S)-2-Methylbutanoyl-CoA + Enzyme N6-(dihydrolipoyl)lysine <=> CoA + [Dihydrolipoyllysine-residue (2-methylpropanoyl)transferase] S-(2-methylbutanoyl)dihydrolipoyllysine (R03174, EC 2.3.1.168). Catalysed by 2-oxoisovalerate dehydrogenase E2 component (dihydrolipoyl transacylase): Dbct.
* Links Enzyme N6-(dihydrolipoyl)lysine + 3-Methylbutanoyl-CoA and [Dihydrolipoyllysine-residue (2-methylpropanoyl)transferase] S-(3-methylbutanoyl)dihydrolipoyllysine. 3-Methylbutanoyl-CoA + Enzyme N6-(dihydrolipoyl)lysine <=> CoA + [Dihydrolipoyllysine-residue (2-methylpropanoyl)transferase] S-(3-methylbutanoyl)dihydrolipoyllysine (R04097, EC 2.3.1.168). Catalysed by 2-oxoisovalerate dehydrogenase E2 component (dihydrolipoyl transacylase): Dbct.
* 2-Oxoglutarate + Thiamin diphosphate => 3-Carboxy-1-hydroxypropyl-ThPP. 2-Oxoglutarate + Thiamin diphosphate <=> 3-Carboxy-1-hydroxypropyl-ThPP + CO2 (R00621, EC 1.2.4.2). Catalysed by 2-oxoglutarate dehydrogenase E1 component: Nc73EF (111349733), 111352114.
* 3-Carboxy-1-hydroxypropyl-ThPP + Enzyme N6-(lipoyl)lysine <=> [Dihydrolipoyllysine-residue succinyltransferase] S-succinyldihydrolipoyllysine + Thiamin diphosphate (R03316, EC 1.2.4.2). Catalysed by 2-oxoglutarate dehydrogenase E1 component: Nc73EF, 111352114.
* Links Thiamin diphosphate + 3-Methyl-2-oxobutanoic acid and 2-Methyl-1-hydroxypropyl-ThPP. 3-Methyl-2-oxobutanoic acid + Thiamin diphosphate <=> 2-Methyl-1-hydroxypropyl-ThPP + CO2 (R07599, EC 1.2.4.4). Catalysed by 2-oxoisovalerate dehydrogenase E1 component subunit alpha: BckdhA (111357654); 2-oxoisovalerate dehydrogenase E1 component subunit beta: BckdhB (111355409).
* Links 2-Methyl-1-hydroxypropyl-ThPP + Enzyme N6-(lipoyl)lysine and Thiamin diphosphate + [Dihydrolipoyllysine-residue (2-methylpropanoyl)transferase] S-(2-methylpropanoyl)dihydrolipoyllysine. 2-Methyl-1-hydroxypropyl-ThPP + Enzyme N6-(lipoyl)lysine <=> [Dihydrolipoyllysine-residue (2-methylpropanoyl)transferase] S-(2-methylpropanoyl)dihydrolipoyllysine + Thiamin diphosphate (R07600, EC 1.2.4.4). Catalysed by 2-oxoisovalerate dehydrogenase E1 component subunit alpha: BckdhA; 2-oxoisovalerate dehydrogenase E1 component subunit beta: BckdhB.
* Links Thiamin diphosphate + 4-Methyl-2-oxopentanoate and 3-Methyl-1-hydroxybutyl-ThPP. 4-Methyl-2-oxopentanoate + Thiamin diphosphate <=> 3-Methyl-1-hydroxybutyl-ThPP + CO2 (R07601, EC 1.2.4.4). Catalysed by 2-oxoisovalerate dehydrogenase E1 component subunit alpha: BckdhA; 2-oxoisovalerate dehydrogenase E1 component subunit beta: BckdhB.
* Links 3-Methyl-1-hydroxybutyl-ThPP + Enzyme N6-(lipoyl)lysine and Thiamin diphosphate + [Dihydrolipoyllysine-residue (2-methylpropanoyl)transferase] S-(3-methylbutanoyl)dihydrolipoyllysine. 3-Methyl-1-hydroxybutyl-ThPP + Enzyme N6-(lipoyl)lysine <=> [Dihydrolipoyllysine-residue (2-methylpropanoyl)transferase] S-(3-methylbutanoyl)dihydrolipoyllysine + Thiamin diphosphate (R07602, EC 1.2.4.4). Catalysed by 2-oxoisovalerate dehydrogenase E1 component subunit alpha: BckdhA; 2-oxoisovalerate dehydrogenase E1 component subunit beta: BckdhB.
* Links Thiamin diphosphate + (S)-3-Methyl-2-oxopentanoic acid and 2-Methyl-1-hydroxybutyl-ThPP. (S)-3-Methyl-2-oxopentanoic acid + Thiamin diphosphate <=> 2-Methyl-1-hydroxybutyl-ThPP + CO2 (R07603, EC 1.2.4.4). Catalysed by 2-oxoisovalerate dehydrogenase E1 component subunit alpha: BckdhA; 2-oxoisovalerate dehydrogenase E1 component subunit beta: BckdhB.
* Links 2-Methyl-1-hydroxybutyl-ThPP + Enzyme N6-(lipoyl)lysine and Thiamin diphosphate + [Dihydrolipoyllysine-residue (2-methylpropanoyl)transferase] S-(2-methylbutanoyl)dihydrolipoyllysine. 2-Methyl-1-hydroxybutyl-ThPP + Enzyme N6-(lipoyl)lysine <=> [Dihydrolipoyllysine-residue (2-methylpropanoyl)transferase] S-(2-methylbutanoyl)dihydrolipoyllysine + Thiamin diphosphate (R07604, EC 1.2.4.4). Catalysed by 2-oxoisovalerate dehydrogenase E1 component subunit alpha: BckdhA; 2-oxoisovalerate dehydrogenase E1 component subunit beta: BckdhB.
* Thiamin diphosphate + 2-Oxoadipate => 4-Carboxy-1-hydroxybutyryl-ThPP. 2-Oxoadipate + Thiamin diphosphate <=> 4-Carboxy-1-hydroxybutyryl-ThPP + CO2 (R13166, EC 1.2.4.-). Catalysed by 2-oxoadipate dehydrogenase E1 component: 111356054.
* 4-Carboxy-1-hydroxybutyryl-ThPP + Enzyme N6-(lipoyl)lysine <=> [Dihydrolipoyllysine-residue succinyltransferase] S-glutaryldihydrolipoyllysine + Thiamin diphosphate (R13167, EC 1.2.4.-). Catalysed by 2-oxoadipate dehydrogenase E1 component: 111356054.
* [Dihydrolipoyllysine-residue succinyltransferase] S-glutaryldihydrolipoyllysine => Enzyme N6-(dihydrolipoyl)lysine + Glutaryl-CoA. Glutaryl-CoA + Enzyme N6-(dihydrolipoyl)lysine <=> CoA + [Dihydrolipoyllysine-residue succinyltransferase] S-glutaryldihydrolipoyllysine (R02571, EC 2.3.1.61). Catalysed by 2-oxoglutarate dehydrogenase E2 component (dihydrolipoamide succinyltransferase): 111350443, 111351290.
* [Dihydrolipoyllysine-residue succinyltransferase] S-succinyldihydrolipoyllysine => Succinyl-CoA + Enzyme N6-(dihydrolipoyl)lysine. Succinyl-CoA + Enzyme N6-(dihydrolipoyl)lysine <=> CoA + [Dihydrolipoyllysine-residue succinyltransferase] S-succinyldihydrolipoyllysine (R02570, EC 2.3.1.61). Catalysed by 2-oxoglutarate dehydrogenase E2 component (dihydrolipoamide succinyltransferase): 111350443, 111351290.
* Lipoyl-AMP => Enzyme N6-(lipoyl)lysine. Lipoyl-AMP + Lipoyl-carrier protein E2 <=> Enzyme N6-(lipoyl)lysine + AMP (R12450). Catalysed by lipoyltransferase 1: Lipt1.

The pathway described above: Lipoic acid metabolism - Spodoptera litura (tobacco cutworm)
KEGG pathway sliu00785
Class: Metabolism > Metabolism of cofactors and vitamins

[Modules complete in this genome]
* Glycine cleavage system (M00621)
* Pyruvate oxidation, pyruvate => acetyl-CoA (M00307)
* Lipoic acid biosynthesis, eukaryotes, octanoyl-ACP => dihydrolipoyl-H (M00882)
* Lipoic acid biosynthesis, animals and bacteria, octanoyl-ACP => dihydrolipoyl-H => dihydrolipoyl-E2 (M00883)
